Organism: Acer truncatum
Source: MapMan bin assignment (PLAZA 5.0)

Transporter (4):
Atru.chr5.3117, Atru.chr5.3118, Atru.ctg942.29, Atru.ctg942.30

MapMan bin: Phytohormone action > salicylic acid > transport
Identifier: 11.8.4
Parent bin: Phytohormone action > salicylic acid
Child terms with annotated genes: Phytohormone action > salicylic acid > transport > salicylic acid transporter (EDS5) (4)
